# Vesicle trafficking > post-Golgi trafficking > coat protein recruiting > ARF-GTPase activation > class I ARF-GAP protein

Organism: Brachypodium distachyon
Source: MapMan bin assignment (PLAZA 5.0)

Genes assigned to this bin (3):
- LOC100822487 (ADP-ribosylation factor GTPase-activating protein AGD3)
- LOC100843677 (ADP-ribosylation factor GTPase-activating protein AGD3)
- LOC100846432 (ADP-ribosylation factor GTPase-activating protein AGD2)

Identifier: 22.3.2.3.1
Parent bin: Vesicle trafficking > post-Golgi trafficking > coat protein recruiting > ARF-GTPase activation
